Organism: Rattus norvegicus (translated from human by orthology)

Regulation collected from pathway and interaction resources:
Tgfbr1 acts on [this gene product] [HPRD, PhosphoPoint; PMID 15761153]
Binding partners, no direction known: Krt18 [HPRD, SPIKE; PMID 12473120, 16189514]; Krt18 [HPRD, SPIKE; PMID 12473120, 16189514]; Rhoa [HINT, HPRD; PMID 12773565, 34591642, 12221077]

Target: A6JAA8
Identifier: A6JAA8